# Cellular respiration > oxidative phosphorylation > ATP synthase complex > assembly > chaperone (ATP12)

Organism: Carica papaya
Source: MapMan bin assignment (PLAZA 5.0)

Genes assigned to this bin (1):
- Cpa.g.sc130.54

Identifier: 2.4.6.3.3
Parent bin: Cellular respiration > oxidative phosphorylation > ATP synthase complex > assembly
